A KEGG organism pathway
Organism: Corynebacterium sanguinis (Prokaryotes > Bacteria > Actinomycetota > Corynebacterium)
Derived from the reference map by orthology, which does not show that the pathway is active here.

Genes
* pcrA (E3227_00680): DNA helicase PcrA [K03657; EC 5.6.2.4]
* E3227_01375: ATP-dependent DNA helicase [K03657; EC 5.6.2.4]
* E3227_01385: ATP-dependent helicase [K03657; EC 5.6.2.4]
* E3227_11325: exodeoxyribonuclease VII large subunit [K03601; EC 3.1.11.6]
* E3227_11330: exodeoxyribonuclease VII small subunit [K03602; EC 3.1.11.6]
* E3227_00265: single-stranded DNA-binding protein [K03111]
* E3227_04475: single-stranded DNA-binding protein [K03111]
* E3227_06350: single-stranded DNA-binding protein [K03111]
* dnaE (E3227_07685): DNA polymerase III subunit alpha [K02337; EC 2.7.7.7]
* E3227_04035: DNA polymerase III subunit beta [K02338; EC 2.7.7.7]
* E3227_03405: DNA polymerase III subunit gamma and tau [K02343; EC 2.7.7.7]
* holA (E3227_06650): DNA polymerase III subunit delta [K02340; EC 2.7.7.7]
* E3227_03150: DNA polymerase III subunit delta' [K02341; EC 2.7.7.7]
* E3227_00465: DNA polymerase III subunit epsilon [K02342; EC 2.7.7.7]
* E3227_03380: DNA polymerase III subunit epsilon [K02342; EC 2.7.7.7]
* E3227_07740: DNA polymerase III subunit epsilon [K02342; EC 2.7.7.7]
* E3227_10140: 3'-5' exonuclease [K02342; EC 2.7.7.7]
* E3227_10315: 3'-5' exonuclease [K02342; EC 2.7.7.7]
* ligA (E3227_10310): NAD-dependent DNA ligase LigA [K01972; EC 6.5.1.2]
* E3227_00125: DNA adenine methylase [K06223; EC 2.1.1.72]

The pathway described above: Mismatch repair - Corynebacterium sanguinis
KEGG pathway csan03430
Class: Genetic Information Processing > Replication and repair
